EMBL GEMs Faecalicatena fissicatena KCTC 15010: Murein Biosynthesis
Organism: Faecalicatena fissicatena KCTC 15010
3 reactions and 3 genes.
The model file names no subsystems; reactions are grouped by the subsystem or pathway that their identifiers have in BiGG, VMH, KEGG or MetaCyc, so a group may be only a fragment of its pathway.

1. Murein polymerizing transglycosylase
   2 Undecaprenyl-diphospho-N-acetylmuramoyl-(N-acetylglucosamine)-L-ala-D-glu-meso-2,6-diaminopimeloyl-D-ala-D-ala [cytosol] -> 2 H+ [cytosol] + 2 Undecaprenyl diphosphate [cytosol] + Two linked disacharide pentapeptide murein units (uncrosslinked, middle of chain) [periplasm]
   Genes: WP_009004180.1 or WP_035314184.1 or WP_035314211.1

2. Murein L,D-carboxypeptidase (murein5p5p) (periplasm), EC 3.4.17.13
   H2O + Two linked disacharide pentapeptide murein units (uncrosslinked, middle of chain) -> D-Alanyl-D-alanine + Two linked disacharide pentapeptide and tripeptide murein units (uncrosslinked, middle of chain)  (periplasm)

3. Murein D,D-carboxypeptidase (murein5p3p) (periplasm), EC 3.4.16.4
   H2O + Two linked disacharide pentapeptide and tripeptide murein units (uncrosslinked, middle of chain) -> D-Alanine + Two linked disacharide tetrapeptide and tripeptide murein units (uncrosslinked, middle of chain)  (periplasm)